MapMan bin: RNA biosynthesis > transcriptional regulation > MYB  transcription factor superfamily > transcription factor (MYB)
Species: Triticum aestivum
Database: MapMan bin assignment (PLAZA 5.0)
Identifier: 15.5.2.1
Parent bin: RNA biosynthesis > transcriptional regulation > MYB  transcription factor superfamily

Genes assigned to this bin (410):
LOC100192133, LOC100286389, LOC100682453, LOC100859947, LOC100859950, LOC100873097, LOC100873098, LOC100873099, LOC100873100, LOC100873101, LOC100873102, LOC100873103, LOC100873104, LOC100873105, LOC100873107, LOC100873108, LOC100873109, LOC100873129, LOC100873143, LOC100873144, LOC123040559, LOC123041197, LOC123041520, LOC123041621, LOC123041640,
LOC123041642, LOC123041643, LOC123041644, LOC123041646, LOC123041825, LOC123041987, LOC123041988, LOC123041997, LOC123041998, LOC123041999, LOC123042001, LOC123043420, LOC123044112, LOC123044121, LOC123045672, LOC123046113, LOC123047359, LOC123048652, LOC123049112, LOC123049191, LOC123049496, LOC123049590, LOC123049607, LOC123049609, LOC123049611,
LOC123049790, LOC123049951, LOC123049953, LOC123049957, LOC123049959, LOC123049960, LOC123049961, LOC123049963, LOC123049964, LOC123051152, LOC123051294, LOC123051949, LOC123051993, LOC123052002, LOC123056976, LOC123057014, LOC123057664, LOC123057901, LOC123058282, LOC123058395, LOC123058459, LOC123058468, LOC123058800, LOC123058964, LOC123058995,
LOC123059069, LOC123060787, LOC123061266, LOC123061794, LOC123062547, LOC123062606, LOC123062765, LOC123063737, LOC123064469, LOC123064915, LOC123064990, LOC123065341, LOC123065464, LOC123065534, LOC123065548, LOC123065558, LOC123065583, LOC123065584, LOC123065614, LOC123065625, LOC123065939, LOC123065942, LOC123066010, LOC123066151, LOC123066502,
LOC123067411, LOC123069352, LOC123069798, LOC123071152, LOC123071424, LOC123072081, LOC123073772, LOC123074071, LOC123074129, LOC123074460, LOC123074564, LOC123074640, LOC123074656, LOC123074668, LOC123074683, LOC123074988, LOC123074990, LOC123075210, LOC123075541, LOC123076005, LOC123076174, LOC123077577, LOC123077867, LOC123077880, LOC123079144,
LOC123079511, LOC123079711, LOC123079765, LOC123080368, LOC123081527, LOC123081711, LOC123081777, LOC123081862, LOC123082049, LOC123082089, LOC123082343, LOC123082579, LOC123083127, LOC123083295, LOC123083449, LOC123083453, LOC123084279, LOC123084300, LOC123085624, LOC123085647, LOC123086246, LOC123086670, LOC123087583, LOC123088610, LOC123089286,
LOC123089349, LOC123091782, LOC123092131, LOC123092380, LOC123092834, LOC123093334, LOC123093751, LOC123093906, LOC123094376, LOC123094595, LOC123094682, LOC123094869, LOC123094909, LOC123095025, LOC123097341, LOC123097595, LOC123097699, LOC123097941, LOC123099498, LOC123099635, LOC123099682, LOC123099745, LOC123099790, LOC123099952, LOC123099991,
LOC123100077, LOC123100103, LOC123100107, LOC123100349, LOC123100401, LOC123100453, LOC123100454, LOC123100565, LOC123100678, LOC123100741, LOC123101026, LOC123101522, LOC123102525, LOC123103124, LOC123103278, LOC123103699, LOC123104608, LOC123105787, LOC123106071, LOC123106685, LOC123106729, LOC123106768, LOC123107082, LOC123107105, LOC123107514,
LOC123107889, LOC123108370, LOC123110685, LOC123110706, LOC123110998, LOC123111054, LOC123111468, LOC123111916, LOC123114801, LOC123115681, LOC123115816, LOC123115861, LOC123115962, LOC123116234, LOC123116645, LOC123116857, LOC123117043, LOC123117853, LOC123118312, LOC123119713, LOC123120600, LOC123121397, LOC123121472, LOC123121653, LOC123122385,
LOC123124451, LOC123124482, LOC123124534, LOC123124600, LOC123124830, LOC123125239, LOC123125609, LOC123126268, LOC123127171, LOC123127729, LOC123127730, LOC123127731, LOC123127838, LOC123128470, LOC123129632, LOC123130064, LOC123130432, LOC123130686, LOC123130720, LOC123130919, LOC123131016, LOC123131130, LOC123134237, LOC123134244, LOC123134374,
LOC123134403, LOC123134484, LOC123134578, LOC123134754, LOC123135591, LOC123135924, LOC123136822, LOC123137177, LOC123137514, LOC123137516, LOC123137517, LOC123137602, LOC123137604, LOC123137611, LOC123137622, LOC123138353, LOC123140831, LOC123141285, LOC123141532, LOC123141539, LOC123141540, LOC123141541, LOC123141542, LOC123141667, LOC123141842,
LOC123141958, LOC123143107, LOC123143125, LOC123144302, LOC123144484, LOC123144869, LOC123144933, LOC123144935, LOC123145054, LOC123145405, LOC123145594, LOC123146938, LOC123146939, LOC123148183, LOC123148999, LOC123150367, LOC123150817, LOC123150861, LOC123150884, LOC123151073, LOC123151435, LOC123151693, LOC123152345, LOC123152519, LOC123154354,
LOC123154372, LOC123154763, LOC123155766, LOC123158900, LOC123159174, LOC123159381, LOC123159547, LOC123159833, LOC123159976, LOC123160044, LOC123160074, LOC123160142, LOC123160283, LOC123160555, LOC123161720, LOC123162574, LOC123162641, LOC123164082, LOC123165695, LOC123166220, LOC123166223, LOC123166314, LOC123166666, LOC123167159, LOC123167524,
LOC123167632, LOC123167836, LOC123167994, LOC123168399, LOC123168412, LOC123168423, LOC123168823, LOC123168990, LOC123169139, LOC123169273, LOC123172628, LOC123174612, LOC123174627, LOC123174643, LOC123174659, LOC123174675, LOC123177025, LOC123180347, LOC123180354, LOC123180363, LOC123180756, LOC123180846, LOC123181536, LOC123181809, LOC123182256,
LOC123182426, LOC123182859, LOC123182880, LOC123182916, LOC123182967, LOC123184680, LOC123184936, LOC123185135, LOC123185218, LOC123185603, LOC123185714, LOC123185717, LOC123185882, LOC123186010, LOC123186019, LOC123186020, LOC123186021, LOC123186022, LOC123186023, LOC123186024, LOC123187245, LOC123187662, LOC123187829, LOC123187866, LOC123189439,
LOC123189739, LOC123189790, LOC123189795, LOC123190562, LOC123191010, LOC123191045, LOC543159, LOC543161, LOC780576, LOC780581, LOC780586, LOC780670, LOC780678, MYB7D, TraesCS1B03G1177600, TraesCS1D03G0089900, TraesCS1D03G0609500, TraesCS2B03G0433600, TraesCS2B03G0433700, TraesCS3A03G0291400, TraesCS3A03G0672900, TraesCS3B03G0821600, TraesCS3B03G1510900, TraesCS3D03G1192100, TraesCS4A03G0152800,
TraesCS4A03G1156000, TraesCS4A03G1173700, TraesCS4B03G0221100, TraesCS4D03G0287900, TraesCS5A03G0199700, TraesCS6A03G0710500, TraesCS7A03G0820500, TraesCS7A03G1002600, TraesCS7B03G0191800, TraesCS7B03G0378200
